EMBL GEMs Cupriavidus pauculus KF709: Transport, extracellular
Organism: Cupriavidus pauculus KF709
35 reactions and 24 genes.
The model file names no subsystems; reactions are grouped by the subsystem or pathway that their identifiers have in BiGG, VMH, KEGG or MetaCyc, so a group may be only a fragment of its pathway.

- Acetoacetate [extracellular space] + H+ [extracellular space] ⇌ Acetoacetate [cytosol] + H+ [cytosol]. Acetoacetate transport via proton symport, encoded by WP_061955766.1.
- Acetaldehyde [extracellular space] ⇌ Acetaldehyde [cytosol]. Acetaldehyde reversible transport, spontaneous (no gene).
- 2-Oxoglutarate [extracellular space] + H+ [extracellular space] ⇌ 2-Oxoglutarate [cytosol] + H+ [cytosol]. 2 oxoglutarate reversible transport via symport, encoded by K8O84_RS11560.
- L-Arginine [extracellular space] + H+ [extracellular space] → L-Arginine [cytosol] + H+ [cytosol]. L arganine reversible transport via proton symport, encoded by WP_061959175.1.
- L-Aspartate [extracellular space] + 2 H+ [extracellular space] → L-Aspartate [cytosol] + 2 H+ [cytosol]. Aspartate transport via proton symport (2 H), encoded by K8O84_RS07420.
- Butyrate (n-C4:0) [extracellular space] + H+ [extracellular space] ⇌ Butyrate (n-C4:0) [cytosol] + H+ [cytosol]. Butyrate transport via proton symport, reversible, encoded by WP_061955766.1.
- Benzoate [extracellular space] ⇌ Benzoate [cytosol]. Benzoate transport (diffusion), spontaneous (no gene).
- 1,5-Diaminopentane [cytosol] + H+ [extracellular space] + L-Lysine [extracellular space] → H+ [cytosol] + L-Lysine [cytosol] + 1,5-Diaminopentane [extracellular space]. Lysine/Cadaverine antiporter, no gene assigned.
- CO2 [extracellular space] ⇌ CO2 [cytosol]. CO2 transporter via diffusion, spontaneous (no gene).
- H+ [extracellular space] + D-Lactate [extracellular space] ⇌ H+ [cytosol] + D-Lactate [cytosol]. D lactate transport via proton symport, encoded by WP_061957623.1 or K8O84_RS00480.
- Fumarate [extracellular space] + 2 H+ [extracellular space] → Fumarate [cytosol] + 2 H+ [cytosol]. Fumarate transport via proton symport (2 H), encoded by K8O84_RS07420.
- D-Glucose [extracellular space] + H+ [extracellular space] → D-Glucose [cytosol] + H+ [cytosol]. D-glucose transport in via proton symport, encoded by WP_061954639.1.
- D-Glyceraldehyde [extracellular space] ⇌ D-Glyceraldehyde [cytosol]. Glyceraldehyde facilitated diffusion, encoded by WP_061958579.1.
- Glycolate [extracellular space] + H+ [extracellular space] ⇌ Glycolate [cytosol] + H+ [cytosol]. Glycolate transport via proton symport, reversible, encoded by WP_061957623.1 or K8O84_RS00480.
- Glycerol [cytosol] ⇌ Glycerol [extracellular space]. Glycerol transport via channel, encoded by WP_061958579.1.
- H2O [extracellular space] ⇌ H2O [cytosol]. H2O transport via diffusion, spontaneous (no gene).
- Hydrogen sulfide [extracellular space] ⇌ Hydrogen sulfide [cytosol]. H2St, spontaneous (no gene).
- H+ [extracellular space] + Lactose [extracellular space] ⇌ H+ [cytosol] + Lactose [cytosol]. Lactose transport via proton symport, no gene assigned.
- H+ [extracellular space] + L-Lactate [extracellular space] ⇌ H+ [cytosol] + L-Lactate [cytosol]. L lactate reversible transport via proton symport, encoded by WP_061957623.1 or WP_061958403.1 or K8O84_RS00480.
- H+ [extracellular space] + L-Lysine [extracellular space] → H+ [cytosol] + L-Lysine [cytosol]. L lysine reversible transport via proton symport, encoded by WP_099047523.1.
- 2 H+ [extracellular space] + L-Malate [extracellular space] → 2 H+ [cytosol] + L-Malate [cytosol]. Malate transport via proton symport (2 H), encoded by K8O84_RS07420.
- Sodium [cytosol] + H+ [extracellular space] → H+ [cytosol] + Sodium [extracellular space]. Sodium proton antiporter  HNA is 11, encoded by K8O84_RS03325 or WP_061956911.1 or K8O84_RS25325 or K8O84_RS25330 or WP_061956930.1 or WP_061958744.1 or K8O84_RS25310.
- Ammonium [extracellular space] ⇌ Ammonium [cytosol]. Ammonia reversible transport, encoded by WP_061957275.1 (can also be spontaneous).
- Nitric oxide [extracellular space] ⇌ Nitric oxide [cytosol]. NO transport (diffusion), no gene assigned.
- O2 [extracellular space] ⇌ O2 [cytosol]. O2 transport  diffusion, spontaneous (no gene).
- H+ [extracellular space] + Phosphate [extracellular space] ⇌ H+ [cytosol] + Phosphate [cytosol]. Phosphate reversible transport via symport, encoded by K8O84_RS17865.
- H+ [extracellular space] + L-Proline [extracellular space] ⇌ H+ [cytosol] + L-Proline [cytosol]. L proline reversible transport via proton symport, encoded by WP_061957106.1 or K8O84_RS11095.
- Sodium [extracellular space] + L-Proline [extracellular space] → Sodium [cytosol] + L-Proline [cytosol]. Na+/Proline-L symporter, encoded by K8O84_RS11095.
- Pyridoxine [extracellular space] ⇌ Pyridoxine [cytosol]. Pyridoxine transport via diffusion, no gene assigned.
- H+ [extracellular space] + Pyruvate [extracellular space] ⇌ H+ [cytosol] + Pyruvate [cytosol]. Pyruvate transport in via proton symport, encoded by WP_061958403.1.
- Spermidine [cytosol] + H+ [extracellular space] → H+ [cytosol] + Spermidine [extracellular space]. Spermidine transport out via proton antiport, encoded by WP_061957204.1.
- Urea [extracellular space] ⇌ Urea [cytosol]. Urea transport via facilitate diffusion, encoded by WP_061958579.1.
- Succinate [cytosol] + Citrate [extracellular space] → Citrate [cytosol] + Succinate [extracellular space]. Citrate transport via succinate antiport, encoded by WP_061956754.1.
- 2 H+ [extracellular space] + Succinate [extracellular space] → 2 H+ [cytosol] + Succinate [cytosol]. Succinate transport via proton symport (2 H), encoded by K8O84_RS07420.
- H+ [extracellular space] + Succinate [extracellular space] ⇌ H+ [cytosol] + Succinate [cytosol]. Succinate transport via proton symport, encoded by K8O84_RS12220.